Organism: Bactrocera dorsalis. Proteins placed by automatic annotation (unreviewed entries).

Member: thymidylate synthase (EC 2.1.1.45). Genes: LOC105228294 (A0A034WQJ4)
  dUMP + (6R)-5,10-methylene-5,6,7,8-tetrahydrofolate = 7,8-dihydrofolate + dTMP [RHEA:12104]

Pathway: dTTP biosynthesis (pyrimidine metabolism) in Bactrocera dorsalis.
